Os05g0524500
Organism: Oryza sativa Japonica Group

Ligands in cell-cell communication lists:
Os01g0382400: listed by PlantPhoneDB; from orthologs
Q7F2P0: listed by PlantPhoneDB; from orthologs